N-acetylneuraminate metabolism in Streptomyces silvensis

Class: Amino-sugar metabolism. Proteins placed by automatic annotation (unreviewed entries).

Member: N-acylneuraminate cytidylyltransferase (EC 2.7.7.43). Genes: AT728_10680 (A0A0W7X4I8)
  an N-acylneuraminate + CTP = a CMP-N-acyl-beta-neuraminate + diphosphate [RHEA:11344]
